A KEGG organism pathway
Organism: Rhincodon typus (whale shark) (Eukaryotes > Animals > other Vertebrates > Cartilaginous fishes)
Projected from a reference pathway through KEGG orthologs, so not all of it need apply to this organism.

Genes
dhfr (109910731): dihydrofolate reductase [K00287; EC 1.5.1.3]
zgc:153031 (109920972): zgc:153031 isoform X1 [K00287; EC 1.5.1.3]
mthfd1b (109912330): C-1-tetrahydrofolate synthase, cytoplasmic [K00288; EC 1.5.1.5, 3.5.4.9, 6.3.4.3]
bhmt (109930797): betaine--homocysteine S-methyltransferase 1 [K00544; EC 2.1.1.5]
109912808: homocysteine S-methyltransferase 1-like [K00547; EC 2.1.1.10]
tyms (109915727): thymidylate synthase [K00560; EC 2.1.1.45]
109921742: serine hydroxymethyltransferase, cytosolic [K00600; EC 2.1.2.1]
fpgs (109936101): folylpolyglutamate synthase, mitochondrial [K01930; EC 6.3.2.17]
mthfs (109921964): 5,10-methenyltetrahydrofolate synthetase (5-formyltetrahydrofolate cyclo-ligase) [K01934; EC 6.3.3.2]
abcc1 (109921952): ATP-binding cassette, subfamily C (CFTR/MRP), member 1 [K05665; EC 7.6.2.3]
abcc2 (109919554): ATP-binding cassette, subfamily C (CFTR/MRP), member 2 [K05666]
abcc3 (109920108): ATP-binding cassette, subfamily C (CFTR/MRP), member 3 [K05667]
abcc5 (109930077): ATP-binding cassette, subfamily C (CFTR/MRP), member 5 [K05668]
abcc4 (109914666): ATP-binding cassette, subfamily C (CFTR/MRP), member 4 [K05673]
109912406: broad substrate specificity ATP-binding cassette transporter ABCG2-like [K05681]
109922669: broad substrate specificity ATP-binding cassette transporter ABCG2-like [K05681]
abcg2a (109935275): broad substrate specificity ATP-binding cassette transporter ABCG2 isoform X1 [K05681]
folr (109926620): folate receptor isoform X1 [K13649]
slc19a1 (109913328): solute carrier family 19 (folate transporter), member 1 [K14609]
zgc:174356 (109913615): MFS transporter, PCFT/HCP family, solute carrier family 46 (folate transporter), member 1 [K14613]
slc46a1 (109921266): MFS transporter, PCFT/HCP family, solute carrier family 46 (folate transporter), member 1 [K14613]
mthfr (109914604): methylenetetrahydrofolate reductase [K25004; EC 1.5.1.53]

This pathway is Folate transport and metabolism - Rhincodon typus (whale shark).
KEGG pathway rtp04981
Class: Organismal Systems > Digestive system
